Gut microbiome atlas model msp_0536: Butanoate metabolism
Organism: unclassified Clostridiales 5 (metagenomic species pangenome msp_0536)
12 reactions.
The model file names no subsystems; reactions are grouped by the subsystem or pathway that their identifiers have in BiGG, VMH, KEGG or MetaCyc, so a group may be only a fragment of its pathway.

1. butyraldehyde:NAD+ oxidoreductase (CoA-acetylating), EC 1.2.1.10, 1.2.1.57
   NAD + CoA + Butanal => NADH + H+ + Butyryl-CoA  (cytosol)

2. Butanoyl-CoA:orthophosphate butanoyltransferase, EC 2.3.1.19
   Phosphate + H+ + Butyryl-CoA <=> CoA + Butanoylphosphate  (cytosol)

3. ATP:butyrate 1-phosphotransferase, EC 2.7.2.7
   ADP + Butanoylphosphate => ATP + H+ + Butyrate  (cytosol)

4. 4-Hydroxybutanoate:NAD+ oxidoreductase, EC 1.1.1.61
   NADH + H+ + 4-Oxobutanoate => NAD + 4-Hydroxybutanoate  (cytosol)

5. acetyl-CoA: 4-hydroxybutanoate CoA transferase, EC 2.8.3.-
   Acetyl-CoA + 4-Hydroxybutanoate <=> Acetate + 4-Hydroxybutyryl-CoA  (cytosol)

6. 4-hydroxybutyryl-CoA dehydratase, EC 4.2.1.120
   4-Hydroxybutyryl-CoA <=> H2O + 3-Butenoyl-CoA  (cytosol)

7. Vinylacetyl-CoA delta3-delta2-isomerase, EC 5.3.3.3
   3-Butenoyl-CoA <=> Crotonyl-CoA  (cytosol)

8. (R,R)-Butane-2,3-diol:NAD+ oxidoreductase, EC 1.1.1.4
   NAD + BDOH <=> NADH + H+ + ACTN  (cytosol)

9. (S,S)-Butane-2,3-diol:NAD+ oxidoreductase, EC 1.1.1.76
   NADH + H+ + ACTN => NAD + (S,S)-2,3-Butanediol  (cytosol)

10. rxn02527, EC 1.1.1.-
   NADH + H+ + Butanal => NAD + n-Butanol  (cytosol)

11. rxn02528, EC 1.1.1.-
   NADPH + H+ + Butanal <=> NADP + n-Butanol  (cytosol)

12. 3-Butyn-1-al:NAD+ oxidoreductase, EC 1.2.1.3
   H2O + NAD + 3-Butyn-1-al => NADH + 2 H+ + 3-Butynoate  (cytosol)